EMBL GEMs Agrococcus carbonis DSM 22965: Glycolysis / Gluconeogenesis
Organism: Agrococcus carbonis DSM 22965
21 reactions and 28 genes.
The model file names no subsystems; reactions are grouped by the subsystem or pathway that their identifiers have in BiGG, VMH, KEGG or MetaCyc, so a group may be only a fragment of its pathway.

reaction | equation | compartment | EC | gene rule | PMID
ALCD2y: Alcohol dehydrogenase (ethanol, NADP) | Ethanol + NADP+ <=> Acetaldehyde + H+ + NADPH | cytosol | 1.1.1.1, 1.1.1.184, 1.1.1.2 | WP_092665731.1 or WP_092666419.1 | -
ENO: Enolase | D-Glycerate 2-phosphate <=> H2O + Phosphoenolpyruvate | cytosol | 4.2.1.11 | WP_092665834.1 | -
PYK: Pyruvate kinase | ADP + H+ + Phosphoenolpyruvate => ATP + Pyruvate | cytosol | 2.7.1.40 | WP_092665024.1 or WP_092665370.1 | -
LDH_L: L-lactate dehydrogenase | L-Lactate + NAD+ <=> H+ + NADH + Pyruvate | cytosol | 1.1.1.27 | - | -
G6PI3: Glucose 6 phosphate isomerase | Beta D glucose 6 phosphate <=> D-Fructose 6-phosphate | cytosol | 5.3.1.9 | WP_092664934.1 | -
PFK: Phosphofructokinase | ATP + D-Fructose 6-phosphate => ADP + D-Fructose 1,6-bisphosphate + H+ | cytosol | 2.7.1.11 | WP_092665622.1 and WP_092666859.1 | -
FBA: Fructose-bisphosphate aldolase | D-Fructose 1,6-bisphosphate <=> Dihydroxyacetone phosphate + Glyceraldehyde 3-phosphate | cytosol | 4.1.2.13 | WP_092667061.1 | -
TPI: Triose-phosphate isomerase | Dihydroxyacetone phosphate <=> Glyceraldehyde 3-phosphate | cytosol | 5.3.1.1 | WP_092664950.1 or WP_092664953.1 or WP_092667063.1 | -
GAPD: Glyceraldehyde-3-phosphate dehydrogenase | Glyceraldehyde 3-phosphate + NAD+ + Phosphate <=> 3-Phospho-D-glyceroyl phosphate + H+ + NADH | cytosol | 1.2.1.59 | WP_092664956.1 or WP_092667275.1 | -
PGK: Phosphoglycerate kinase | 3-Phospho-D-glycerate + ATP <=> 3-Phospho-D-glyceroyl phosphate + ADP | cytosol | 2.7.2.3 | WP_092664953.1 | -
FBP: Fructose-bisphosphatase | D-Fructose 1,6-bisphosphate + H2O => D-Fructose 6-phosphate + Phosphate | cytosol | 3.1.3.11 | WP_092667481.1 or WP_092667638.1 | -
PGI: Glucose-6-phosphate isomerase | D-Glucose 6-phosphate <=> D-Fructose 6-phosphate | cytosol | 5.3.1.9 | WP_092664934.1 | -
GCCc: Glycine-cleavage complex | NAD+ + Dihydrolipolprotein => H+ + NADH + Lipoylprotein | cytosol | 1.8.1.4 | WP_092665299.1 | -
HEX1: Hexokinase (D-glucose:ATP) | ATP + D-Glucose => ADP + D-Glucose 6-phosphate + H+ | cytosol | 2.7.1.2 | WP_092664894.1 or WP_092666274.1 or WP_092666340.1 | -
PEPCK_re: PEPCK re | GTP + Oxaloacetate => CO2 + GDP + Phosphoenolpyruvate | cytosol | 4.1.1.32 | WP_092667112.1 | -
PGM: Phosphoglycerate mutase | D-Glycerate 2-phosphate <=> 3-Phospho-D-glycerate | cytosol | 5.4.2.12 | WP_092665774.1 or WP_092666900.1 | -
GLBRAN2: 1,4-alpha-glucan branching enzyme (glycogen -> bglycogen) | Glycogen => Branching glycogen | cytosol | 2.4.1.18 | WP_092665535.1 | -
GLDBRAN2: Glycogen debranching enzyme (bglycogen -> glycogen) | Branching glycogen => Glycogen | cytosol | 2.4.1.18 | WP_092666678.1 | -
GLCP: Glycogen phosphorylase | Glycogen + Phosphate => D-Glucose 1-phosphate | cytosol | - | WP_092665533.1 or WP_092665535.1 | -
GLGC: Glucose-1-phosphate adenylyltransferase | ATP + D-Glucose 1-phosphate + H+ => ADPglucose + Diphosphate | cytosol | 2.7.7.27 | WP_092664848.1 or WP_092665859.1 | -
GLCS1: Glycogen synthase (ADPGlc) | ADPglucose => ADP + Glycogen + H+ | cytosol | 2.4.1.21 | - | -